CTP biosynthesis via de novo pathway in Pandoraea thiooxydans

Class: Pyrimidine metabolism. Proteins placed by automatic annotation (unreviewed entries).

Sub-pathway: UDP from UMP (UMPK route)
Step 1 of 1: UMP kinase (EC 2.7.4.22). Genes: pyrH (ABW99_08345, A0A0G3EU24)
  UMP + ATP = UDP + ADP [RHEA:24400]

Sub-pathway: CTP from UDP
Step 2 of 2: CTP synthase (glutamine hydrolyzing) (EC 6.3.4.2). Genes: pyrG (ABW99_03155, A0A0G3EQ15)
  UTP + L-glutamine + ATP + H2O = CTP + L-glutamate + ADP + phosphate + 2 H(+) [RHEA:26426]
  UTP + NH4(+) + ATP = CTP + ADP + phosphate + 2 H(+) [RHEA:16597]
  L-glutamine + H2O = L-glutamate + NH4(+) [RHEA:15889]
